FMN biosynthesis in Candida dubliniensis CD36

Class: Cofactor biosynthesis. Proteins placed by automatic annotation (unreviewed entries).

Other members. Genes: Cd36_28950 (B9WLH4)
